Threonine and Lysine Metabolism in Sphingomonas rubra CGMCC 1 9113
Subsystem of EMBL GEMs Sphingomonas rubra CGMCC 1 9113, a genome-scale metabolic model of Sphingomonas rubra CGMCC 1 9113. It holds 13 reactions and 17 genes.
The model file names no subsystems; reactions are grouped by the subsystem or pathway that their identifiers have in BiGG, VMH, KEGG or MetaCyc, so a group may be only a fragment of its pathway.

reaction | equation | compartment | EC | gene rule | PMID
Aspartate kinase | L-Aspartate + ATP ⇌ 4-Phospho-L-aspartate + ADP | cytosol | 2.7.2.4 | WP_093333464.1 | -
Aspartate-semialdehyde dehydrogenase | L-Aspartate 4-semialdehyde + NADP+ + Phosphate ⇌ 4-Phospho-L-aspartate + H+ + NADPH | cytosol | 1.2.1.11 | WP_093330181.1 | -
L-allo-threonine dehydrogenase | L-Allo-threonine + NADP+ ⇌ L-2-Amino-3-oxobutanoate + H+ + NADPH | cytosol | 1.1.1.381 | WP_093331180.1 or WP_093333864.1 | -
Homoserine dehydrogenase (NADPH) | L-Homoserine + NADP+ ⇌ L-Aspartate 4-semialdehyde + H+ + NADPH | cytosol | 1.1.1.3 | WP_093334012.1 | -
Dihydrodipicolinate synthase | L-Aspartate 4-semialdehyde + Pyruvate → 2,3-Dihydrodipicolinate + H+ + 2 H2O | cytosol | - | WP_093330299.1 or WP_093332357.1 | -
Dihydrodipicolinate reductase (NADPH) | 2,3-Dihydrodipicolinate + H+ + NADPH → NADP+ + 2,3,4,5-Tetrahydrodipicolinate | cytosol | 1.3.1.26 | WP_093334182.1 | -
Tetrahydrodipicolinate succinylase | H2O + Succinyl-CoA + 2,3,4,5-Tetrahydrodipicolinate → CoA + N-Succinyl-2-L-amino-6-oxoheptanedioate | cytosol | 2.3.1.117 | WP_093333320.1 | -
Succinyldiaminopimelate transaminase | 2-Oxoglutarate + N-Succinyl-LL-2,6-diaminoheptanedioate ⇌ L-Glutamate + N-Succinyl-2-L-amino-6-oxoheptanedioate | cytosol | 2.6.1.17 | WP_093334284.1 | -
Homoserine kinase | ATP + L-Homoserine → ADP + H+ + O-Phospho-L-homoserine | cytosol | 2.7.1.39 | WP_093334242.1 | -
Threonine synthase | H2O + O-Phospho-L-homoserine → Phosphate + L-Threonine | cytosol | 4.2.3.1 | WP_093332907.1 or WP_093333452.1 | -
Succinyl-diaminopimelate desuccinylase | H2O + N-Succinyl-LL-2,6-diaminoheptanedioate → LL-2,6-Diaminoheptanedioate + Succinate | cytosol | 3.5.1.18 | WP_093331629.1 | -
Diaminopimelate epimerase | LL-2,6-Diaminoheptanedioate ⇌ Meso-2,6-Diaminoheptanedioate | cytosol | 5.1.1.7 | WP_093332986.1 | -
Diaminopimelate decarboxylase | Meso-2,6-Diaminoheptanedioate + H+ → CO2 + L-Lysine | cytosol | 4.1.1.20 | WP_093333420.1 or WP_093334374.1 | -

Genes: WP_093330181.1, WP_093333464.1, WP_093331180.1, WP_093333864.1, WP_093333420.1, WP_093334374.1, WP_093332986.1, WP_093334182.1, WP_093330299.1, WP_093332357.1, WP_093334012.1, WP_093334242.1, WP_093331629.1, WP_093334284.1, WP_093333320.1, WP_093332907.1, WP_093333452.1